Carnitine shuttle

Organism: Saccharomyces cerevisiae
Source: Reactome R-SCE-200425; GO: carnitine shuttle (GO:0006853)

Inferred computationally, by protein orthology, from the curated human pathway; names of forms and residue numbers follow that pathway's proteins.

PMID: 10856709, 11257506

Parent pathway: Fatty acid metabolism

Steps (the source gives no order; links and order are inferred where one step's product is used by another):

Step 1: Exchange of acylcarnitine and carnitine across the inner mitochondrial membrane
Inputs: CAR [mitochondrial matrix] + Acyl-CAR [mitochondrial intermembrane space]
Outputs: Acyl-CAR [mitochondrial matrix] + CAR [mitochondrial intermembrane space]
Catalyst: CRC1 [mitochondrial inner membrane], carnitine:O-acyl-L-carnitine antiporter activity
Where:
  CAR = (R)-carnitine
  Acyl-CAR = any of L-PCAR, ACAR, C12-CAR
  L-PCAR = O-palmitoyl-L-carnitine
  ACAR = O-acetyl-L-carnitine
  C12-CAR = O-lauroyl-L-carnitine
PMID: 9399886
Followed by: step 2

Step 2: SLC25A20 exports excess acyl-CAR
Inputs: Acyl-CAR [mitochondrial matrix] + CAR [mitochondrial intermembrane space]
Outputs: CAR [mitochondrial matrix] + Acyl-CAR [mitochondrial intermembrane space]
Catalyst: CRC1 [mitochondrial inner membrane], carnitine:O-acyl-L-carnitine antiporter activity
PMID: 9048718, 9654057
Followed by: step 1

Step 3: Formation of Malonyl-CoA from Acetyl-CoA
Inputs: ATP + Ac-CoA + HCO3-
Outputs: Pi + H+ + ADP + Mal-CoA
Location: cytosol
Catalyst: Btn-ACACA:2Mn2+ polymer, acetyl-CoA carboxylase activity (active unit: Btn-ACACA (ACC1)) (EC 6.4.1.2)
Activators (+): CIT
Where:
  Ac-CoA = acetyl-CoA(4-)
  HCO3- = hydrogencarbonate
  Mal-CoA = malonyl-CoA(5-)
  CIT = citrate(3-)
PMID: 9099716, 18556348, 20457939, 20233797, 17223360, 10677481, 24277613, 22123817

Step 4: Btn-ACACB:2Mn2+ polymer carboxylates Ac-CoA to form Mal-CoA
Inputs: ATP + Ac-CoA + HCO3-
Outputs: Pi + H+ + ADP + Mal-CoA
Location: cytosol
Catalyst: Btn-ACACB:2Mn2+ polymer [mitochondrial outer membrane], acetyl-CoA carboxylase activity (active unit: Btn-ACACB (ACC1)) (EC 6.4.1.2)
Activators (+): CIT
PMID: 18556348, 20457939, 20233797, 17223360, 10677481, 24277613, 22123817

Step 5: pAMPK inactivates ACACB, inhibiting malonyl-CoA synthesis
Inputs: ATP [cytosol] + Btn-ACACB:2Mn2+ polymer [mitochondrial outer membrane]
Outputs: H+ [cytosol] + ADP [cytosol] + Btn-p-S222-ACACB:2Mn2+ polymer [mitochondrial outer membrane]
Catalyst: AMPK heterotrimer (active) [cytosol], AMP-activated protein kinase activity (active unit: p-T172-PRKAA2 (SNF1)) (EC 2.7.11.1)
Where:
  AMPK heterotrimer (active) = complex of Homologues of PRKAB2, p-T172-PRKAA2 (SNF1), PRKAG2 (SNF4)
  Homologues of PRKAB2 = any of SIP1, SIP2, CRP1, MDG1, GAL83(1-272)
  p-T172-PRKAA2 (SNF1): with O-phospho-L-threonine at 172
PMID: 15060529
Follows, from another pathway: Phosphorylated AMPK binds AMP (in Energy dependent regulation of mTOR by LKB1-AMPK)

Genes (8): CRC1, CRP1, GAL83, MDG1, SIP1, SIP2, SNF1, SNF4